ABA biosynthesis and mediated signaling

Organism: Hordeum vulgare
Source: Plant Reactome R-HVU-3899368

Inferred computationally, by protein orthology, from the curated rice pathway; names of forms and residue numbers follow that pathway's proteins.

Parent pathway: Hormone signaling, transport, and metabolism
Contains the pathways:
- Abscisic acid biosynthesis
- Abscisic acid (ABA) mediated signaling

Members (sub-pathways included) (22): HORVU.MOREX.r3.2HG0186720, HORVU.MOREX.r3.7HG0743370, HORVU.MOREX.r3.7HG0743390, LOC123395405, LOC123395880, LOC123396786, LOC123402427, LOC123404127, LOC123407812, LOC123412504, LOC123427845, LOC123444909, LOC123447791, LOC123448346, LOC123449042, LOC123452108, LOC123452378, LOC123452610, LOC123452611, LOC123452612, LOC123452695, LOC123452931